Urea degradation in Sphaerotilus mobilis

Class: Nitrogen metabolism. Proteins placed by automatic annotation (unreviewed entries).

Sub-pathway: CO(2) and NH(3) from urea (urease route)
Step 1 of 1: urease (EC 3.5.1.5). Genes: ureA (EV685_3272, A0A4Q7LDR1), ureB (EV685_3270, A0A4Q7LDS0), ureC (EV685_3269, A0A4V2EVD2)
  urea + 2 H2O + H(+) = hydrogencarbonate + 2 NH4(+) [RHEA:20557]
